Pathway: C-type lectin receptor signaling pathway - Lagopus muta (rock ptarmigan)
KEGG pathway lmut04625
Organism: Lagopus muta (rock ptarmigan) (Eukaryotes > Animals > Birds > Galliformes)
The steps and any description are KEGG's general ones. This genome's genes are matched to them by orthology.
Class: Organismal Systems > Immune system

C-type lectin receptors (CLRs) are a large superfamily of proteins characterized by the presence of one or more C-type lectin-like domains (CTLDs). CLRs function as pattern-recognition receptors (PRRs) for pathogen-derived ligands in dendric cells, macrophages, neutrophils, etc., such as Dectin-1 and Dectin-2 for recognition of fungi-derived B-glucan and high mannose-type carbohydrates. Upon ligand binding, CLRs stimulate intracellular signaling cascades that induce the production of inflammatory cytokines and chemokines, consequently triggering innate and adaptive immunity to pathogens.

Interactions and regulation (reference wiring, genes placed by orthology):
* Key: -> activation, -| inhibition, => induced expression, =| repressed expression, --- binding, -+- dissociation, ..> indirect effect, -/- lost interaction, ... state change.
* LSP1 -> HRAS group (HRAS, KRAS, NRAS, MRAS, RRAS2) (phosphorylation, indirect effect)
* HRAS group -> RAF1
* Calcium cation -> CALM2 group (CALM2, CALM1, CALML4, 125688231 [CALM])
* CALM2 group -> PPP3CC group (PPP3CC, PPP3CA, PPP3CB, PPP3R1)
* PPP3CC group -> NFATC1/NFATC2/NFATC3 (dephosphorylation)
* NFATC1/NFATC2/NFATC3 => 125692515 [IL2]; IL10; EGR2/EGR3; PTGS2
* CBLB -| SYK (ubiquitination)
* SYK -> PLCG2
* SYK --- PTPN11/125703357 [PTPN11]
* SYK -> MAP3K14 (phosphorylation, indirect effect)
* PLCG2 -> D-myo-Inositol 1,4,5-trisphosphate; Diacylglycerol
* D-myo-Inositol 1,4,5-trisphosphate -> ITPR1/ITPR2/ITPR3
* MAP3K14 -> CHUK (phosphorylation)
* CHUK -> NFKB2 (phosphorylation)
* SYK -> CARD9
* CARD9 --- BCL10
* PRKCD -> MAPK1
* PRKCD -> CARD9 (phosphorylation)
* MAPK1 -> Hydrogen peroxide/Hydroxyl radical (indirect effect)
* the complex of CARD9 + BCL10 -> CHUK/IKBKB; MAPK13 group (MAPK13, MAPK14, MAPK12, 125691861 [P38]); MAPK10/MAPK8/MAPK9; MAPK1
* MAPK1 -> JUN (phosphorylation)
* MAPK10/MAPK8/MAPK9 -> JUN (phosphorylation)
* MAPK13 group -> JUN (phosphorylation)
* CHUK/IKBKB phosphorylates NFKBIA
* NFKBIA -+- NFKB1
* the complex of CARD9 + BCL10 -> 125696903 [CASP8]/125696904 [CASP8]; CHUK/IKBKB; MAPK13 group; MAPK10/MAPK8/MAPK9; MAPK1
* CHUK/IKBKB phosphorylates NFKBIA
* NFKBIA -+- NFKB1
* JUN => IL12A/IL12B/125692572 [IL12B]
* NFKB1 => 125685332 [IL1B]; IL6; IL12A/IL12B/125692572 [IL12B]; IL10; IL23A
* LSP1 --- ARHGEF12
* LSP1 -> SRC (indirect effect)
* ARHGEF12 -> HRAS group; RHOA
* RHOA -> PAK1 (indirect effect)
* PAK1 -> RAF1 (phosphorylation)
* RAF1 --- KSR1; PLK3
* SRC -> RAF1 (phosphorylation)
* MAPKAPK2 -> LSP1 (phosphorylation)
* LSP1 --- IKBKE; CYLD/125690475 [CYLD]
* IKBKE -> STAT1 (phosphorylation)
* IKBKE -| CYLD/125690475 [CYLD] (phosphorylation)
* NFKB1 => IL6; IL10; IL12A/IL12B/125692572 [IL12B]
* STAT1 --- STAT2
* NFKB1 => IL6; IL23A; 125685332 [IL1B]
* the complex of STAT2 + STAT1 => IL17D
* the complex of CARD9 + BCL10 -> CHUK/IKBKB
* the complex of CARD9 + BCL10 -> PIK3CA group (PIK3CA, PIK3CB, PIK3CD, PIK3R2, PIK3R1, PIK3R3) (indirect effect)
* PIK3CA group -> AKT3/AKT1 (indirect effect)
* AKT3/AKT1 -> MDM2 (phosphorylation)
* CHUK/IKBKB phosphorylates NFKBIA
* NFKBIA -+- NFKB1
* MDM2 --- IRF1
* NFKB1 => IL10; CCL17
* NFKB1 =| IL6; IL12A/IL12B/125692572 [IL12B]; IL23A
* the complex of MDM2 + IRF1 =| IL12A/IL12B/125692572 [IL12B]
* the complex of CARD9 + BCL10 -> CHUK/IKBKB
* NFKB1 => IL6; IL23A; IL12A/IL12B/125692572 [IL12B]; 125685332 [IL1B]
* NFATC1/NFATC2/NFATC3 => IL17D

Genes:
* PIK3CA (125697457): phosphatidylinositol 4,5-bisphosphate 3-kinase catalytic subunit alpha isoform [K00922; EC 2.7.1.153]
* PIK3CB (125697863): phosphatidylinositol 4,5-bisphosphate 3-kinase catalytic subunit beta isoform isoform X1 [K00922; EC 2.7.1.153]
* PIK3CD (125703469): phosphatidylinositol 4,5-bisphosphate 3-kinase catalytic subunit delta isoform [K00922; EC 2.7.1.153]
* 125703079: caspase-1-like [K01370; EC 3.4.22.36]
* 125688231: calmodulin, striated muscle [K02183]
* CALM2 (125689139): calmodulin-2 [K02183]
* CALM1 (125694720): calmodulin-1 [K02183]
* CALML4 (125698103): calmodulin-like protein 4 isoform X1 [K02183]
* NFKB1 (125691561): LOW QUALITY PROTEIN: nuclear factor NF-kappa-B p105 subunit [K02580]
* PIK3R2 (125685084): phosphatidylinositol 3-kinase regulatory subunit beta [K02649]
* PIK3R1 (125686542): phosphatidylinositol 3-kinase regulatory subunit alpha isoform X1 [K02649]
* PIK3R3 (125694122): phosphatidylinositol 3-kinase regulatory subunit gamma isoform X1 [K02649]
* HRAS (125694448): GTPase HRas [K02833]
* PPP3CC (125687811): serine/threonine-protein phosphatase 2B catalytic subunit gamma isoform isoform X1 [K04348; EC 3.1.3.16]
* PPP3CA (125692478): protein phosphatase 3 catalytic subunit alpha isoform X1 [K04348; EC 3.1.3.16]
* PPP3CB (125694065): serine/threonine-protein phosphatase 2B catalytic subunit beta isoform isoform X1 [K04348; EC 3.1.3.16]
* RAF1 (125698855): RAF proto-oncogene serine/threonine-protein kinase isoform X1 [K04366; EC 2.7.11.1]
* MAPK1 (125701926): mitogen-activated protein kinase 1 [K04371; EC 2.7.11.24]
* 125696903: caspase-8-like isoform X1 [K04398; EC 3.4.22.61]
* 125696904: caspase-8-like [K04398; EC 3.4.22.61]
* PAK1 (125687950): serine/threonine-protein kinase PAK 1 [K04409; EC 2.7.11.1]
* MAPK10 (125691554): mitogen-activated protein kinase 10 isoform X1 [K04440; EC 2.7.11.24]
* MAPK8 (125693785): mitogen-activated protein kinase 8 isoform X1 [K04440; EC 2.7.11.24]
* MAPK9 (125700042): mitogen-activated protein kinase 9 isoform X1 [K04440; EC 2.7.11.24]
* MAPK13 (125684015): mitogen-activated protein kinase 13 isoform X1 [K04441; EC 2.7.11.24]
* MAPK14 (125684016): mitogen-activated protein kinase 14 isoform X1 [K04441; EC 2.7.11.24]
* 125691861: mitogen-activated protein kinase 11-like isoform X1 [K04441; EC 2.7.11.24]
* MAPK12 (125691943): mitogen-activated protein kinase 12 isoform X1 [K04441; EC 2.7.11.24]
* MAPKAPK2 (125684182): MAP kinase-activated protein kinase 2 [K04443; EC 2.7.11.1]
* NFATC1 (125690581): nuclear factor of activated T-cells, cytoplasmic 1 isoform X1 [K04446]
* JUN (125693900): transcription factor Jun [K04448]
* AKT3 (125689872): RAC-gamma serine/threonine-protein kinase [K04456; EC 2.7.11.1]
* AKT1 (125694568): RAC-alpha serine/threonine-protein kinase [K04456; EC 2.7.11.1]
* MAP3K14 (125684686): mitogen-activated protein kinase kinase kinase 14 [K04466; EC 2.7.11.25]
* CHUK (125693118): inhibitor of nuclear factor kappa-B kinase subunit alpha [K04467; EC 2.7.11.10]
* NFKB2 (125693944): nuclear factor NF-kappa-B p100 subunit isoform X1 [K04469]
* RHOA (125699000): transforming protein RhoA [K04513]
* 125685332: interleukin 1 beta [K04519]
* NFKBIA (125695262): NF-kappa-B inhibitor alpha [K04734]
* ITPR1 (125698895): inositol 1,4,5-trisphosphate receptor type 1 [K04958]
* ITPR2 (125688029): inositol 1,4,5-trisphosphate receptor type 2 isoform X1 [K04959]
* ITPR3 (125684288): inositol 1,4,5-trisphosphate receptor type 3 isoform X1 [K04960]
* IL6 (125695972): interleukin-6 [K05405]
* IL12A (125697669): interleukin 12A [K05406]
* 125692572: interleukin 12B [K05425]
* IL12B (125700445): interleukin 12B [K05425]
* IL23A (125685610): interleukin 23 subunit alpha [K05426]
* 125692515: interleukin 2 [K05429]
* IL10 (125684188): interleukin 10 [K05443]
* IL17D (125687984): interleukin 17D [K05492]
* SRC (125701451): proto-oncogene tyrosine-protein kinase Src isoform X1 [K05704; EC 2.7.10.2]
* SYK (125687000): tyrosine-protein kinase SYK isoform X1 [K05855; EC 2.7.10.2]
* PLCG2 (125699039): LOW QUALITY PROTEIN: 1-phosphatidylinositol 4,5-bisphosphate phosphodiesterase gamma-2 [K05859; EC 3.1.4.11]
* PRKCD (125698774): protein kinase C delta type isoform X1 [K06068; EC 2.7.11.13]
* PPP3R1 (125690056): calcineurin subunit B type 1 [K06268]
* MDM2 (125688066): E3 ubiquitin-protein ligase Mdm2 isoform X1 [K06643; EC 2.3.2.27]
* IKBKB (125685336): inhibitor of nuclear factor kappa-B kinase subunit beta [K07209; EC 2.7.11.10]
* IKBKE (125684171): inhibitor of nuclear factor kappa-B kinase subunit epsilon isoform X1 [K07211; EC 2.7.11.10]
* PTPN11 (125701740): tyrosine-protein phosphatase non-receptor type 11 isoform X1 [K07293; EC 3.1.3.48]
* 125703357: tyrosine-protein phosphatase non-receptor type 11-like [K07293; EC 3.1.3.48]
* BCL10 (125693940): B-cell CLL/lymphoma 10 [K07368]
* ARHGEF12 (125703558): rho guanine nucleotide exchange factor 12 isoform X1 [K07532]
* KRAS (125688361): GTPase KRas isoform X1 [K07827]
* NRAS (125684092): GTPase NRas [K07828]
* RRAS2 (125695503): ras-related protein R-Ras2 isoform X1 [K07830]
* MRAS (125697107): ras-related protein M-Ras [K07831]
* 125690475: ubiquitin carboxyl-terminal hydrolase CYLD-like [K08601; EC 3.4.19.12]
* CYLD (125699508): ubiquitin carboxyl-terminal hydrolase CYLD isoform X1 [K08601; EC 3.4.19.12]
* PLK3 (125693879): serine/threonine-protein kinase PLK3 isoform X1 [K08862; EC 2.7.11.21]
* IRF1 (125700480): interferon regulatory factor 1 [K09444]
* STAT1 (125697226): signal transducer and activator of transcription 1-alpha/beta [K11220]
* STAT2 (125685612): LOW QUALITY PROTEIN: signal transducer and activator of transcription 2 [K11221]
* PTGS2 (125694021): prostaglandin G/H synthase 2 [K11987; EC 1.14.99.1]
* EGR2 (125693929): E3 SUMO-protein ligase EGR2 [K12496]
* EGR3 (125685189): early growth response protein 3 isoform X1 [K12497]
* CARD9 (125702452): caspase recruitment domain-containing protein 9 [K12794]
* LSP1 (125694955): lymphocyte-specific protein 1 [K14957]
* KSR1 (125702897): kinase suppressor of Ras 1 [K14958]
* NFATC2 (125701402): nuclear factor of activated T-cells, cytoplasmic 2 isoform X1 [K17332]
* NFATC3 (125699022): nuclear factor of activated T-cells, cytoplasmic 3 isoform X1 [K17333]
* CCL17 (125699121): C-C motif chemokine 17 [K21083]
* CBLB (125702435): E3 ubiquitin-protein ligase CBL-B isoform X1 [K22517; EC 2.3.2.27]
